One subsystem of iNP636 (nhungpham1707/Cutaneo_GEM), a genome-scale metabolic model of Cutaneotrichosporon curvatum: 21 reactions and 28 genes.
The model file names no subsystems; reactions are grouped by the subsystem or pathway that their identifiers have in BiGG, VMH, KEGG or MetaCyc, so a group may be only a fragment of its pathway.

reaction | equation | compartment | EC | gene rule | PMID
(R)-lactate:ferricytochrome-c 2-oxidoreductase | (R)-lactate [[cytoplasm]] + 2 ferricytochrome c [[mitochondrion]] => 2 ferrocytochrome c [[mitochondrion]] + pyruvate [[cytoplasm]] | several | - | g1172.t1 and (g4729.t1 or g6051.t1) | -
pyruvate decarboxylase | pyruvate + H+ => acetaldehyde + CO2 | [cytoplasm] | - | g2852.t1 | -
alcohol dehydrogenase (ethanol) | acetaldehyde + NADH + H+ <=> ethanol + NAD + H2O | [cytoplasm] | - | g3968.t1 or g332.t1 or g6352.t1 or g6454.t1 or g2509.t1 or g7069.t1 or g5513.t1 | -
aldehyde dehydrogenase (acetaldehyde, NADP) | acetaldehyde + NADP(+) + H2O => acetate + NADPH + H+ | [cytoplasm] | - | g3538.t1 | -
acetyl-CoA synthetase | acetate + ATP + CoA <=> acetyl-CoA + AMP + pyrophosphate | [cytoplasm] | - | g1308.t1 | -
(S)-lactate:ferricytochrome-c 2-oxidoreductase | (S)-lactate [[cytoplasm]] + 2 ferricytochrome c [[mitochondrion]] => 2 ferrocytochrome c [[mitochondrion]] + pyruvate [[cytoplasm]] | several | - | g1172.t1 and g3435.t1 | -
D-fructose 1-phosphate D-glyceraldehyde-3-phosphate-lyase | D-fructose 1-phosphate <=> D-glyceraldehyde + dihydroxyacetone phosphate | [cytoplasm] | - | g7379.t1 | -
fructose-bisphosphate aldolase | D-fructose 1,6-bisphosphate <=> glyceraldehyde 3-phosphate + dihydroxyacetone phosphate | [cytoplasm] | - | g7379.t1 | -
triose-phosphate isomerase | dihydroxyacetone phosphate <=> glyceraldehyde 3-phosphate | [cytoplasm] | - | g261.t1 | -
glyceraldehyde-3-phosphate dehydrogenase | glyceraldehyde 3-phosphate + NAD + phosphate <=> 1,3-bisphospho-D-glycerate + NADH + H+ | [cytoplasm] | - | g1477.t1 | -
phosphoglycerate kinase | 1,3-bisphospho-D-glycerate + ADP <=> 3-phosphoglycerate + ATP | [cytoplasm] | - | g3591.t1 | -
phosphoglycerate mutase | 3-phosphoglycerate <=> 2-phospho-D-glyceric acid | [cytoplasm] | - | g2773.t1 | -
enolase | 2-phospho-D-glyceric acid <=> phosphoenolpyruvate + H2O | [cytoplasm] | - | g5122.t1 | -
phosphoenolpyruvate carboxykinase | ATP + oxaloacetate(2-) <=> ADP + CO2 + phosphoenolpyruvate | [cytoplasm] | - | g5351.t1 | -
pyruvate kinase | ADP + phosphoenolpyruvate + H+ => ATP + pyruvate | [cytoplasm] | - | g735.t1 | -
hexokinase (D-glucose:ATP) | ATP + D-glucose => ADP + D-glucose 6-phosphate + H+ | [cytoplasm] | - | g1953.t1 or g1953.t1 or g1953.t1 | -
glucose-6-phosphate isomerase | D-glucose 6-phosphate <=> D-fructose 6-phosphate | [cytoplasm] | - | g6052.t1 | -
6-phosphofructo-2-kinase | ATP + D-fructose 6-phosphate <=> ADP + beta-D-fructose 2,6-bisphosphate + H+ | [cytoplasm] | - | g5644.t1 or g5089.t1 | -
fructose-2,6-bisphosphate 2-phosphatase | beta-D-fructose 2,6-bisphosphate + H2O => D-fructose 6-phosphate + phosphate | [cytoplasm] | - | g5089.t1 | -
phosphofructokinase | ATP + D-fructose 6-phosphate => ADP + D-fructose 1,6-bisphosphate + H+ | [cytoplasm] | - | g7195.t1 | -
fructose-bisphosphatase | D-fructose 1,6-bisphosphate + H2O => D-fructose 6-phosphate + phosphate | [cytoplasm] | - | g4043.t1 | -

Genes: g1172.t1, g4729.t1, g6051.t1, g3435.t1, g5644.t1, g5089.t1, g1308.t1, g3968.t1, g332.t1, g6352.t1, g6454.t1, g2509.t1, g7069.t1, g5513.t1, g3538.t1, g7379.t1, g5122.t1, g4043.t1, g6052.t1, g1477.t1, g1953.t1, g5351.t1, g7195.t1, g3591.t1, g2773.t1, g2852.t1, g735.t1, g261.t1

Subsystem: Glycolysis/gluconeogenesis